Saa3
Organism: Mus musculus (translated from human by orthology)
Identifier: P04918
Protein name: Serum amyloid A-3 protein

Regulation collected from pathway and interaction resources:
Signalling regulators without a cited paper, each activates Saa3: Cntf, Il18, Il6, Mapk1, Tnf [Wang]
Signalling regulators without a cited paper, each inhibits Saa3: Fpr-s1, Fpr2 [Wang]
Cebpb (CCAAT/enhancer-binding protein beta) induces transcription of Saa3 [ExTRI, RegNetwork, TFactS, TRED, TRRUST, DoRothEA confidence A; PMID 12410800, 19755416, 8196668]
Rela (Transcription factor p65) induces transcription of Saa3 [ExTRI, HOCOMOCO, NTNU.Curated, TRRUST, DoRothEA confidence C; PMID 16236134, 23391827, 7706280]
Cebpa (CCAAT/enhancer-binding protein alpha) induces transcription of Saa3 [ARACNe-GTEx, HOCOMOCO, RegNetwork, TFactS, TRED, TRRUST, DoRothEA confidence A; PMID 12410800]
Ctnnb1 (Catenin beta-1) induces transcription of Saa3 [TFactS; PMID 12782598]
E2f4 (Transcription factor E2F4) regulates transcription of Saa3 [HTRIdb; PMID 17531812]
Nfkb1 (Nuclear factor NF-kappa-B p105 subunit) induces transcription of Saa3 [TFactS, TRRUST, DoRothEA confidence D; PMID 23391827]
Yy1 (Transcriptional repressor protein YY1) represses transcription of Saa3 [ExTRI, NTNU.Curated; PMID 8065357]